Tetrahydrofolate interconversion in Corynebacterium doosanense CAU 212 = DSM 45436

Class: One-carbon metabolism. Proteins placed by automatic annotation (unreviewed entries).

Member: glycine hydroxymethyltransferase (EC 2.1.2.1). Genes: glyA (CDOO_04840, A0A097IES9)
  (6R)-5,10-methylene-5,6,7,8-tetrahydrofolate + glycine + H2O = (6S)-5,6,7,8-tetrahydrofolate + L-serine [RHEA:15481]
Member: methylenetetrahydrofolate reductase (NADH) (EC 1.5.1.54); methylenetetrahydrofolate reductase [NAD(P)H] (EC 1.5.1.20). Genes: CDOO_00185 (A0A097ICR0)
  (6S)-5-methyl-5,6,7,8-tetrahydrofolate + NAD(+) = (6R)-5,10-methylene-5,6,7,8-tetrahydrofolate + NADH + H(+) [RHEA:19821]
Member: formate--tetrahydrofolate ligase (EC 6.3.4.3). Genes: fhs (CDOO_07350, A0A097IG22)
  (6S)-5,6,7,8-tetrahydrofolate + formate + ATP = (6R)-10-formyltetrahydrofolate + ADP + phosphate [RHEA:20221]
Member: methenyltetrahydrofolate cyclohydrolase (EC 3.5.4.9); methylenetetrahydrofolate dehydrogenase (NADP(+)) (EC 1.5.1.5). Genes: folD (CDOO_03320, A0A097IE16)
  (6R)-5,10-methenyltetrahydrofolate + H2O = (6R)-10-formyltetrahydrofolate + H(+) [RHEA:23700]
  (6R)-5,10-methylene-5,6,7,8-tetrahydrofolate + NADP(+) = (6R)-5,10-methenyltetrahydrofolate + NADPH [RHEA:22812]
